MS4A6A
Organism: Homo sapiens
Evidence: text mining, prediction, high-throughput screens or automatic expansion of pathway diagrams; not curated as such by hand
Identifier: Q9H2W1
Protein name: Membrane-spanning 4-domains subfamily A member 6A

Text-mined or predicted regulation:
Transcription factors without a cited paper, each regulates transcription of MS4A6A: CTCF, E2F1, FOS, GATA2, GATA3, STAT1, TFAP2C [PAZAR, DoRothEA confidence D]

Intercellular roles and location: cell surface, intracellular, transmembrane